Organism: Chlamydomonas reinhardtii
Source: MapMan bin assignment (MapMan 3, JGI v5.5)

Kinase (2):
CHLRE_13g572500v5, CHLRE_13g591400v5

Dephospho-CoA kinase (2):
- CHLRE_10g436150v5 (dephospho-CoA kinase)
- CHLRE_13g586250v5 (uncharacterized protein)

Pantoate beta-alanine ligase (PANC, (1):
CHLRE_02g090150v5

Branched-chain amino acid aminotransferase;secondary (1):
CHLRE_02g081400v5

Phosphopantothenoylcysteine synthetase (1):
CHLRE_01g048050v5

3-methyl-2-oxobutanoate hydroxymethyltransferase (KPHMT,PANB)" (1):
CHLRE_12g508550v5

MapMan bin: Co-factor and vitamine metabolism > pantothenate
Identifier: 18.4
Parent bin: Co-factor and vitamine metabolism
Child terms with annotated genes: Co-factor and vitamine metabolism > pantothenate > pantothenate kinase (PANK);Co-factor and vitamine metabolism (2); Co-factor and vitamine metabolism > pantothenate > dephospho-CoA kinase (DPCK) (2); "Co-factor and vitamine metabolism > pantothenate > pantoate beta-alanine ligase (PANC, pantothenate synthetase);Co-factor and vitamine metabolism (1); Co-factor and vitamine metabolism > pantothenate > branched-chain amino acid aminotransferase;secondary metabolism (1); Co-factor and vitamine metabolism > pantothenate > phosphopantothenoylcysteine synthetase (PPCS) (1); "Co-factor and vitamine metabolism > pantothenate > 3-methyl-2-oxobutanoate hydroxymethyltransferase (KPHMT,PANB)" (1)
